A KEGG organism pathway
Organism: Geobacillus thermocatenulatus (Prokaryotes > Bacteria > Bacilli > Geobacillus)
Projected from a reference pathway through KEGG orthologs, so not all of it need apply to this organism.

[Genes]
GT3921_01115: tRNA-Met [K14230]
GT3921_04790: tRNA-Met [K14230]
GT3921_16735: tRNA-Met [K14230]
GT3921_16740: tRNA-Met [K14230]
GT3921_16790: tRNA-Met [K14230]
GT3921_06955: molecular chaperone DnaK [K04043]
GT3921_00075: chaperonin GroL [K04077; EC 5.6.1.7]

The pathway described above: Integrated stress response (ISR) signaling pathway - Geobacillus thermocatenulatus
KEGG pathway gtm04156
Class: Cellular Processes > Cell growth and death
